Lysine degradation - Cupriavidus oxalaticus
KEGG pathway cox00310
Organism: Cupriavidus oxalaticus (Prokaryotes > Bacteria > Betaproteobacteria > Cupriavidus)
Derived from the reference map by orthology, which does not show that the pathway is active here.
Class: Metabolism > Amino acid metabolism

## Reactions
- 5-Aminopentanoate <=> 5-Oxopentanoate. 5-Aminopentanoate + 2-Oxoglutarate <=> 5-Oxopentanoate + L-Glutamate (R02274, EC 2.6.1.48). Catalysed by 4-aminobutyrate aminotransferase / (S)-3-amino-2-methylpropionate transaminase / 5-aminovalerate transaminase: gabT (E0W60_33385).
- 5-Oxopentanoate <=> Glutarate. 5-Oxopentanoate + NAD+ + H2O <=> Glutarate + NADH + H+ (R02401, EC 1.2.1.20). Catalysed by succinate-semialdehyde dehydrogenase / glutarate-semialdehyde dehydrogenase: gabD (E0W60_09740), E0W60_30085, E0W60_33380, E0W60_04085, E0W60_10795, E0W60_32045, E0W60_31725, gabD (E0W60_01785), gabD (E0W60_31755).
- Glutarate => Glutaryl-CoA. Glutarate + Succinyl-CoA <=> Glutaryl-CoA + Succinate (R13035, EC 2.8.3.-). Catalysed by glutaryl-CoA transferase: E0W60_23070, E0W60_00935.
- Glutaryl-CoA => Crotonoyl-CoA. Glutaryl-CoA + Electron-transferring flavoprotein <=> Crotonoyl-CoA + Reduced electron-transferring flavoprotein + CO2 (R02488, EC 1.3.8.6). Catalysed by glutaryl-CoA dehydrogenase: E0W60_23305.
- Crotonoyl-CoA => (S)-3-Hydroxybutanoyl-CoA. (S)-3-Hydroxybutanoyl-CoA <=> Crotonoyl-CoA + H2O (R03026, EC 4.2.1.17). Catalysed by enoyl-CoA hydratase: E0W60_25590.
- Acetoacetyl-CoA => Acetyl-CoA. 2 Acetyl-CoA <=> CoA + Acetoacetyl-CoA (R00238, EC 2.3.1.9). Catalysed by acetyl-CoA C-acetyltransferase: E0W60_00925, E0W60_11450, E0W60_07510, E0W60_20420, E0W60_17130, E0W60_17155, E0W60_02585, E0W60_08255, E0W60_08285, E0W60_08725, E0W60_17450, E0W60_19470, E0W60_19505, E0W60_32115, E0W60_31655.
- L-Lysine <=> D-Lysine (R00460, EC 5.1.1.10). Catalysed by amino-acid racemase: E0W60_09785.
- D-Lysine <=> 6-Amino-2-oxohexanoate (R13034). Catalysed by D-lysine oxidase: E0W60_18920.
- Delta1-Piperideine-2-carboxylate => L-Pipecolate. L-Pipecolate + NADP+ <=> Delta1-Piperideine-2-carboxylate + NADPH + H+ (R02203, EC 1.5.1.1). Catalysed by 1-piperideine-2-carboxylate/1-pyrroline-2-carboxylate reductase [NAD(P)H]: E0W60_27530.
- L-2-Aminoadipate 6-semialdehyde <=> L-2-Aminoadipate (R13037). Catalysed by L-aminoadipate-semialdehyde dehydrogenase: E0W60_25785.
- [Dihydrolipoyllysine-residue succinyltransferase] S-glutaryldihydrolipoyllysine => Glutaryl-CoA. Glutaryl-CoA + Enzyme N6-(dihydrolipoyl)lysine <=> CoA + [Dihydrolipoyllysine-residue succinyltransferase] S-glutaryldihydrolipoyllysine (R02571, EC 2.3.1.61). Catalysed by 2-oxoglutarate dehydrogenase E2 component (dihydrolipoamide succinyltransferase): odhB (E0W60_21110).
- Enzyme N6-(dihydrolipoyl)lysine => Enzyme N6-(lipoyl)lysine. Enzyme N6-(dihydrolipoyl)lysine + NAD+ <=> Enzyme N6-(lipoyl)lysine + NADH + H+ (R07618, EC 1.8.1.4). Catalysed by dihydrolipoyl dehydrogenase: lpdA (E0W60_16855), lpdA (E0W60_21105), lpdA (E0W60_32085), E0W60_10405, lpdA (E0W60_31765).
- (S)-5-Amino-3-oxohexanoic acid => Acetoacetate + L-3-Aminobutyryl-CoA. (S)-5-Amino-3-oxohexanoic acid + Acetyl-CoA <=> L-3-Aminobutyryl-CoA + Acetoacetate (R10564, EC 2.3.1.247). Catalysed by 3-keto-5-aminohexanoate cleavage enzyme: E0W60_02185, E0W60_32225.
- Acetoacetate + Butanoyl-CoA => Acetoacetyl-CoA. Butanoyl-CoA + Acetoacetate <=> Butanoic acid + Acetoacetyl-CoA (R01365, EC 2.8.3.9). Catalysed by acetate CoA/acetoacetate CoA-transferase alpha subunit: E0W60_31110; acetate CoA/acetoacetate CoA-transferase beta subunit: E0W60_31105.
- D-Lysine <=> 6-Amino-2-oxohexanoate. D-Lysine + 2-Oxo acid <=> 6-Amino-2-oxohexanoate + D-Amino acid (R02851, EC 2.6.1.21). Catalysed by D-alanine transaminase: E0W60_21945.
- Delta1-Piperideine-2-carboxylate => L-Pipecolate. L-Pipecolate + NAD+ <=> Delta1-Piperideine-2-carboxylate + NADH + H+ (R02201, EC 1.5.1.1). Catalysed by 1-piperideine-2-carboxylate/1-pyrroline-2-carboxylate reductase [NAD(P)H]: E0W60_27530.
- L-Hydroxylysine => 5-Phosphooxy-L-lysine. GTP + L-Hydroxylysine <=> GDP + 5-Phosphooxy-L-lysine (R03378, EC 2.7.1.81). Catalysed by hydroxylysine kinase: E0W60_33505.
- 4-Trimethylammoniobutanal => 4-Trimethylammoniobutanoate. 4-Trimethylammoniobutanal + NAD+ + H2O <=> 4-Trimethylammoniobutanoate + NADH + H+ (R03283, EC 1.2.1.3). Catalysed by aldehyde dehydrogenase (NAD+): E0W60_28670, E0W60_19355, E0W60_30555, E0W60_33335, E0W60_33445, E0W60_14235, E0W60_01765.
